A KEGG organism pathway
Organism: Agromyces soli (Prokaryotes > Bacteria > Actinomycetota > Agromyces)
Projected from a reference pathway through KEGG orthologs, so not all of it need apply to this organism.

Reactions:
* 5-Aminopentanoate <=> 5-Oxopentanoate. 5-Aminopentanoate + 2-Oxoglutarate <=> 5-Oxopentanoate + L-Glutamate (R02274, EC 2.6.1.48). Catalysed by 4-aminobutyrate aminotransferase / (S)-3-amino-2-methylpropionate transaminase / 5-aminovalerate transaminase: gabT (MTP13_01860), gabT (MTP13_16515).
* 5-Oxopentanoate <=> Glutarate. 5-Oxopentanoate + NAD+ + H2O <=> Glutarate + NADH + H+ (R02401, EC 1.2.1.20). Catalysed by succinate-semialdehyde dehydrogenase / glutarate-semialdehyde dehydrogenase: MTP13_01530, MTP13_01645, MTP13_01850, MTP13_05515, MTP13_06905, MTP13_11470.
* Glutaryl-CoA => Crotonoyl-CoA. Glutaryl-CoA + Electron-transferring flavoprotein <=> Crotonoyl-CoA + Reduced electron-transferring flavoprotein + CO2 (R02488, EC 1.3.8.6). Catalysed by glutaryl-CoA dehydrogenase: MTP13_17130, MTP13_01620.
* Acetoacetyl-CoA => Acetyl-CoA. 2 Acetyl-CoA <=> CoA + Acetoacetyl-CoA (R00238, EC 2.3.1.9). Catalysed by acetyl-CoA C-acetyltransferase: MTP13_12045, MTP13_16465.
* Enzyme N6-(dihydrolipoyl)lysine => Enzyme N6-(lipoyl)lysine. Enzyme N6-(dihydrolipoyl)lysine + NAD+ <=> Enzyme N6-(lipoyl)lysine + NADH + H+ (R07618, EC 1.8.1.4). Catalysed by dihydrolipoyl dehydrogenase: lpdA (MTP13_14515).
* 4-Trimethylammoniobutanal => 4-Trimethylammoniobutanoate. 4-Trimethylammoniobutanal + NAD+ + H2O <=> 4-Trimethylammoniobutanoate + NADH + H+ (R03283, EC 1.2.1.3). Catalysed by aldehyde dehydrogenase (NAD+): MTP13_16335.

Name of this pathway: Lysine degradation - Agromyces soli
KEGG pathway asoi00310
Class: Metabolism > Amino acid metabolism
